L-lysine biosynthesis via DAP pathway in Ruminobacter amylophilus

Class: Amino-acid biosynthesis. Proteins placed by automatic annotation (unreviewed entries).

Sub-pathway: (S)-tetrahydrodipicolinate from L-aspartate
Step 1 of 4: aspartate kinase (EC 2.7.2.4). Genes: SAMN02910344_01756 (A0A662ZK28)
  L-aspartate + ATP = 4-phospho-L-aspartate + ADP [RHEA:23776]
Step 1 of 4: aspartate kinase (EC 2.7.2.4); homoserine dehydrogenase (EC 1.1.1.3). Genes: SAMN02910344_01520 (A0A662ZJH5)
  L-aspartate + ATP = 4-phospho-L-aspartate + ADP [RHEA:23776]
  L-homoserine + NAD(+) = L-aspartate 4-semialdehyde + NADH + H(+) [RHEA:15757]
  L-homoserine + NADP(+) = L-aspartate 4-semialdehyde + NADPH + H(+) [RHEA:15761]
Step 2 of 4: aspartate-semialdehyde dehydrogenase (EC 1.2.1.11). Genes: asd (SAMN02910344_00836, A0A662ZG42)
  L-aspartate 4-semialdehyde + phosphate + NADP(+) = 4-phospho-L-aspartate + NADPH + H(+) [RHEA:24284]
Step 3 of 4: 4-hydroxy-tetrahydrodipicolinate synthase (EC 4.3.3.7). Genes: dapA (SAMN02910344_01945, A0A662ZJ95)
  L-aspartate 4-semialdehyde + pyruvate = (2S,4S)-4-hydroxy-2,3,4,5-tetrahydrodipicolinate + H2O + H(+) [RHEA:34171]
Step 4 of 4: 4-hydroxy-tetrahydrodipicolinate reductase (EC 1.17.1.8). Genes: dapB (SAMN02910344_01399, A0A662ZI24)
  (S)-2,3,4,5-tetrahydrodipicolinate + NAD(+) + H2O = (2S,4S)-4-hydroxy-2,3,4,5-tetrahydrodipicolinate + NADH + H(+) [RHEA:35323]
  (S)-2,3,4,5-tetrahydrodipicolinate + NADP(+) + H2O = (2S,4S)-4-hydroxy-2,3,4,5-tetrahydrodipicolinate + NADPH + H(+) [RHEA:35331]

Sub-pathway: DL-2,6-diaminopimelate from (S)-tetrahydrodipicolinate
Step 1 of 1: diaminopimelate dehydrogenase (EC 1.4.1.16). Genes: SAMN02910344_00334 (A0A662ZG79)
  meso-2,6-diaminopimelate + NADP(+) + H2O = (S)-2-amino-6-oxoheptanedioate + NH4(+) + NADPH + H(+) [RHEA:13561]

Sub-pathway: LL-2,6-diaminopimelate from (S)-tetrahydrodipicolinate (succinylase route)
Step 3 of 3: succinyl-diaminopimelate desuccinylase (EC 3.5.1.18). Genes: dapE (SAMN02910344_00356, A0A662ZEP6)
  N-succinyl-(2S,6S)-2,6-diaminopimelate + H2O = (2S,6S)-2,6-diaminopimelate + succinate [RHEA:22608]

Sub-pathway: DL-2,6-diaminopimelate from LL-2,6-diaminopimelate
Step 1 of 1: diaminopimelate epimerase (EC 5.1.1.7). Genes: dapF (SAMN02910344_01489, A0A662ZHY9)
  (2S,6S)-2,6-diaminopimelate = meso-2,6-diaminopimelate [RHEA:15393]

Sub-pathway: L-lysine from DL-2,6-diaminopimelate
Step 1 of 1: diaminopimelate decarboxylase (EC 4.1.1.20). Genes: lysA (SAMN02910344_01490, A0A662ZIV8)
  meso-2,6-diaminopimelate + H(+) = L-lysine + CO2 [RHEA:15101]
